Pathway: Aminoacyl-tRNA biosynthesis - Edwardsiella tarda
KEGG pathway etd00970
Organism: Edwardsiella tarda (Prokaryotes > Bacteria > Enterobacteria > Edwardsiella)
Genes are placed on KEGG's reference pathway by orthology. The organism may not use every step.
Class: Genetic Information Processing > Translation

Reactions:
L-Tyrosine => L-Tyrosyl-tRNA(Tyr). ATP + L-Tyrosine + tRNA(Tyr) <=> AMP + Diphosphate + L-Tyrosyl-tRNA(Tyr) (R02918, EC 6.1.1.1). Catalysed by tyrosyl-tRNA synthetase: ETAF_1527.
L-Alanine => L-Alanyl-tRNA. ATP + L-Alanine + tRNA(Ala) <=> AMP + Diphosphate + L-Alanyl-tRNA (R03038, EC 6.1.1.7). Catalysed by alanyl-tRNA synthetase: ETAF_2360, ETAF_2595.
L-Arginine => L-Arginyl-tRNA(Arg). ATP + L-Arginine + tRNA(Arg) <=> AMP + Diphosphate + L-Arginyl-tRNA(Arg) (R03646, EC 6.1.1.19). Catalysed by arginyl-tRNA synthetase: ETAF_1321.
L-Asparagine => L-Asparaginyl-tRNA(Asn). ATP + L-Asparagine + tRNA(Asn) <=> AMP + Diphosphate + L-Asparaginyl-tRNA(Asn) (R03648, EC 6.1.1.22). Catalysed by asparaginyl-tRNA synthetase: ETAF_1151.
L-Cysteine => L-Cysteinyl-tRNA(Cys). ATP + L-Cysteine + tRNA(Cys) <=> AMP + Diphosphate + L-Cysteinyl-tRNA(Cys) (R03650, EC 6.1.1.16). Catalysed by cysteinyl-tRNA synthetase: ETAF_2430.
L-Glutamine => Glutaminyl-tRNA. ATP + L-Glutamine + tRNA(Gln) <=> AMP + Diphosphate + Glutaminyl-tRNA (R03652, EC 6.1.1.18). Catalysed by glutaminyl-tRNA synthetase: ETAF_2355.
Glycine => Glycyl-tRNA(Gly). ATP + Glycine + tRNA(Gly) <=> AMP + Diphosphate + Glycyl-tRNA(Gly) (R03654, EC 6.1.1.14). Catalysed by glycyl-tRNA synthetase alpha chain: ETAF_0013; glycyl-tRNA synthetase beta chain: ETAF_0012.
L-Histidine => L-Histidyl-tRNA(His). ATP + L-Histidine + tRNA(His) <=> AMP + Diphosphate + L-Histidyl-tRNA(His) (R03655, EC 6.1.1.21). Catalysed by histidyl-tRNA synthetase: ETAF_2540.
L-Isoleucine => L-Isoleucyl-tRNA(Ile). ATP + L-Isoleucine + tRNA(Ile) <=> AMP + Diphosphate + L-Isoleucyl-tRNA(Ile) (R03656, EC 6.1.1.5). Catalysed by isoleucyl-tRNA synthetase: ETAF_0530.
L-Leucine => L-Leucyl-tRNA. ATP + L-Leucine + tRNA(Leu) <=> AMP + Diphosphate + L-Leucyl-tRNA (R03657, EC 6.1.1.4). Catalysed by leucyl-tRNA synthetase: ETAF_2377.
L-Lysine => L-Lysyl-tRNA. ATP + L-Lysine + tRNA(Lys) <=> AMP + Diphosphate + L-Lysyl-tRNA (R03658, EC 6.1.1.6). Catalysed by lysyl-tRNA synthetase, class II: ETAF_2656.
L-Methionine => L-Methionyl-tRNA. ATP + L-Methionine + tRNA(Met) <=> AMP + Diphosphate + L-Methionyl-tRNA (R03659, EC 6.1.1.10). Catalysed by methionyl-tRNA synthetase: ETAF_1106.
L-Methionyl-tRNA + 10-Formyltetrahydrofolate <=> Tetrahydrofolate + N-Formylmethionyl-tRNA (R03940, EC 2.1.2.9). Catalysed by methionyl-tRNA formyltransferase: ETAF_2888.
L-Phenylalanine => L-Phenylalanyl-tRNA(Phe). ATP + L-Phenylalanine + tRNA(Phe) <=> AMP + Diphosphate + L-Phenylalanyl-tRNA(Phe) (R03660, EC 6.1.1.20). Catalysed by phenylalanyl-tRNA synthetase alpha chain: ETAF_1638; phenylalanyl-tRNA synthetase beta chain: ETAF_1637.
L-Proline => L-Prolyl-tRNA(Pro). ATP + L-Proline + tRNA(Pro) <=> AMP + Diphosphate + L-Prolyl-tRNA(Pro) (R03661, EC 6.1.1.15). Catalysed by prolyl-tRNA synthetase: ETAF_0498.
L-Serine => L-Seryl-tRNA(Ser). ATP + L-Serine + tRNA(Ser) <=> AMP + Diphosphate + L-Seryl-tRNA(Ser) (R03662, EC 6.1.1.11). Catalysed by seryl-tRNA synthetase: ETAF_1988.
L-Threonine => L-Threonyl-tRNA(Thr). ATP + L-Threonine + tRNA(Thr) <=> AMP + Diphosphate + L-Threonyl-tRNA(Thr) (R03663, EC 6.1.1.3). Catalysed by threonyl-tRNA synthetase: ETAF_1642.
L-Tryptophan => L-Tryptophanyl-tRNA(Trp). ATP + L-Tryptophan + tRNA(Trp) <=> AMP + Diphosphate + L-Tryptophanyl-tRNA(Trp) (R03664, EC 6.1.1.2). Catalysed by tryptophanyl-tRNA synthetase: ETAF_2123, ETAF_2945.
L-Valine => L-Valyl-tRNA(Val). ATP + L-Valine + tRNA(Val) <=> AMP + Diphosphate + L-Valyl-tRNA(Val) (R03665, EC 6.1.1.9). Catalysed by valyl-tRNA synthetase: ETAF_2796.
L-Aspartate => L-Aspartyl-tRNA(Asp). tRNA(Asp) + L-Aspartate + ATP <=> L-Aspartyl-tRNA(Asp) + Diphosphate + AMP (R05577, EC 6.1.1.12). Catalysed by aspartyl-tRNA synthetase: ETAF_1330.
L-Glutamate => L-Glutamyl-tRNA(Glu). tRNA(Glu) + L-Glutamate + ATP <=> L-Glutamyl-tRNA(Glu) + Diphosphate + AMP (R05578, EC 6.1.1.17). Catalysed by glutamyl-tRNA synthetase: ETAF_1064.
L-Serine => L-Seryl-tRNA(Sec). ATP + L-Serine + tRNA(Sec) <=> AMP + Diphosphate + L-Seryl-tRNA(Sec) (R08218, EC 6.1.1.11). Catalysed by seryl-tRNA synthetase: ETAF_1988.
L-Seryl-tRNA(Sec) => L-Selenocysteinyl-tRNA(Sec). L-Seryl-tRNA(Sec) + Selenophosphoric acid <=> L-Selenocysteinyl-tRNA(Sec) + Orthophosphate (R08219, EC 2.9.1.1). Catalysed by L-seryl-tRNA(Ser) seleniumtransferase: ETAF_2815.

Other genes on the map:
trnA (ETAF_3257): tRNA-Ala [K14218]
trnA (ETAF_3260): tRNA-Ala [K14218]
trnA (ETAF_3258): tRNA-Ala [K14218]
trnA (ETAF_3259): tRNA-Ala [K14218]
trnA (ETAF_3313): tRNA-Ala [K14218]
trnR (ETAF_3305): tRNA-Arg [K14219]
trnR (ETAF_3306): tRNA-Arg [K14219]
trnR (ETAF_3307): tRNA-Arg [K14219]
trnR (ETAF_3283): tRNA-Arg [K14219]
trnR (ETAF_3297): tRNA-Arg [K14219]
trnR (ETAF_3215): tRNA-Arg [K14219]
trnN (ETAF_3261): tRNA-Asn [K14220]
trnN (ETAF_3262): tRNA-Asn [K14220]
trnN (ETAF_3263): tRNA-Asn [K14220]
trnN (ETAF_3266): tRNA-Asn [K14220]
trnN (ETAF_3264): tRNA-Asn [K14220]
trnN (ETAF_3265): tRNA-Asn [K14220]
trnD (ETAF_3298): tRNA-Asp [K14221]
trnD (ETAF_3299): tRNA-Asp [K14221]
trnD (ETAF_3324): tRNA-Asp [K14221]
trnD (ETAF_3300): tRNA-Asp [K14221]
trnC (ETAF_3280): tRNA-Cys [K14222]
trnC (ETAF_3270): tRNA-Cys [K14222]
trnQ (ETAF_3292): tRNA-Gln [K14223]
trnQ (ETAF_3293): tRNA-Gln [K14223]
trnQ (ETAF_3296): tRNA-Gln [K14223]
trnQ (ETAF_3295): tRNA-Gln [K14223]
trnE (ETAF_3220): tRNA-Glu [K14224]
trnE (ETAF_3333): tRNA-Glu [K14224]
trnE (ETAF_3327): tRNA-Glu [K14224]
trnE (ETAF_3243): tRNA-Glu [K14224]
trnE (ETAF_3303): tRNA-Glu [K14224]
trnE (ETAF_3228): tRNA-Glu [K14224]
trnE (ETAF_3318): tRNA-Glu [K14224]
trnG (ETAF_3309): tRNA-Gly [K14225]
trnG (ETAF_3233): tRNA-Gly [K14225]
trnG (ETAF_3281): tRNA-Gly [K14225]
trnG (ETAF_3235): tRNA-Gly [K14225]
trnG (ETAF_3269): tRNA-Gly [K14225]
trnG (ETAF_3234): tRNA-Gly [K14225]
trnG (ETAF_3225): tRNA-Gly [K14225]
trnH (ETAF_3216): tRNA-His [K14226]
trnI (ETAF_3314): tRNA-Ile [K14227]
trnL (ETAF_3236): tRNA-Leu [K14228]
trnL (ETAF_3239): tRNA-Leu [K14228]
trnL (ETAF_3240): tRNA-Leu [K14228]
trnL (ETAF_3241): tRNA-Leu [K14228]
trnL (ETAF_3217): tRNA-Leu [K14228]
trnL (ETAF_3291): tRNA-Leu [K14228]
trnL (ETAF_3310): tRNA-Leu [K14228]
trnL (ETAF_3279): tRNA-Leu [K14228]
trnK (ETAF_3268): tRNA-Lys [K14229]
trnK (ETAF_3251): tRNA-Lys [K14229]
trnK (ETAF_3285): tRNA-Lys [K14229]
trnK (ETAF_3287): tRNA-Lys [K14229]
trnK (ETAF_3289): tRNA-Lys [K14229]
trnK (ETAF_3286): tRNA-Lys [K14229]
trnK (ETAF_3284): tRNA-Lys [K14229]
trnK (ETAF_3288): tRNA-Lys [K14229]
trnM (ETAF_3238): tRNA-Met [K14230]
trnM (ETAF_3290): tRNA-Met [K14230]
trnM (ETAF_3294): tRNA-Met [K14230]
trnM (ETAF_3237): tRNA-Met [K14230]
trnM (ETAF_3248): tRNA-Met [K14230]
trnM (ETAF_3247): tRNA-Met [K14230]
trnM (ETAF_3246): tRNA-Met [K14230]
trnF (ETAF_3231): tRNA-Phe [K14231]
trnF (ETAF_3232): tRNA-Phe [K14231]
trnP (ETAF_3282): tRNA-Pro [K14232]
trnP (ETAF_3320): tRNA-Pro [K14232]
trnP (ETAF_3321): tRNA-Pro [K14232]
trnP (ETAF_3218): tRNA-Pro [K14232]
trnS (ETAF_3271): tRNA-Ser [K14233]
trnS (ETAF_3272): tRNA-Ser [K14233]
trnS (ETAF_3267): tRNA-Ser [K14233]
trnS (ETAF_3278): tRNA-Ser [K14233]
trnS (ETAF_3308): tRNA-Ser [K14233]
trnT (ETAF_3249): tRNA-Thr [K14234]
trnT (ETAF_3223): tRNA-Thr [K14234]
trnT (ETAF_3226): tRNA-Thr [K14234]
trnT (ETAF_3330): tRNA-Thr [K14234]
trnW (ETAF_3323): tRNA-Trp [K14235]
trnY (ETAF_3224): tRNA-Tyr [K14236]
trnY (ETAF_3273): tRNA-Tyr [K14236]
trnY (ETAF_3274): tRNA-Tyr [K14236]
trnV (ETAF_3252): tRNA-Val [K14237]
trnV (ETAF_3255): tRNA-Val [K14237]
trnV (ETAF_3253): tRNA-Val [K14237]
trnV (ETAF_3250): tRNA-Val [K14237]
trnV (ETAF_3254): tRNA-Val [K14237]
trnV (ETAF_3256): tRNA-Val [K14237]
trnV (ETAF_3275): tRNA-Val [K14237]
trnV (ETAF_3277): tRNA-Val [K14237]
trnV (ETAF_3276): tRNA-Val [K14237]
trnU (ETAF_3322): tRNA-Sec [K14238]
